Pathway: Pantothenate and CoA biosynthesis - Thermosipho sp. 1070
KEGG pathway ther00770
Organism: Thermosipho sp. 1070 (Prokaryotes > Bacteria > Thermotogota > Thermosipho)
The steps and any description are KEGG's general ones. This genome's genes are matched to them by orthology.
Class: Metabolism > Metabolism of cofactors and vitamins

Coenzyme A biosynthesis, pantothenate => CoA (module M00120, complete in this genome):
(1) Pantothenate => D-4'-Phosphopantothenate. ATP + Pantothenate <=> ADP + D-4'-Phosphopantothenate (R03018, EC 2.7.1.33). Catalysed by type III pantothenate kinase: Y592_07665.
(2) D-4'-Phosphopantothenate => (R)-4'-Phosphopantothenoyl-L-cysteine. CTP + D-4'-Phosphopantothenate + L-Cysteine <=> CMP + Diphosphate + (R)-4'-Phosphopantothenoyl-L-cysteine (R04231, EC 6.3.2.5). Catalysed by phosphopantothenoylcysteine decarboxylase / phosphopantothenate---cysteine ligase: Y592_07385.
(3) (R)-4'-Phosphopantothenoyl-L-cysteine => Pantetheine 4'-phosphate. (R)-4'-Phosphopantothenoyl-L-cysteine <=> Pantetheine 4'-phosphate + CO2 (R03269, EC 4.1.1.36). Catalysed by phosphopantothenoylcysteine decarboxylase / phosphopantothenate---cysteine ligase: Y592_07385.
(4) Pantetheine 4'-phosphate <=> Dephospho-CoA. ATP + Pantetheine 4'-phosphate <=> Diphosphate + Dephospho-CoA (R03035, EC 2.7.7.3). Catalysed by pantetheine-phosphate adenylyltransferase: Y592_06130.
(5) Dephospho-CoA => CoA. ATP + Dephospho-CoA <=> ADP + CoA (R00130, EC 2.7.1.24). Catalysed by dephospho-CoA kinase: Y592_00785.

Pantothenate biosynthesis, valine/L-aspartate => pantothenate (module M00119, partly present):
(1) L-Valine <=> 3-Methyl-2-oxobutanoic acid. L-Valine + 2-Oxoglutarate <=> 3-Methyl-2-oxobutanoic acid + L-Glutamate (R01214, EC 2.6.1.42). Catalysed by branched-chain amino acid aminotransferase: Y592_04000.
(2) 3-Methyl-2-oxobutanoic acid => 2-Dehydropantoate. 5,10-Methylenetetrahydrofolate + 3-Methyl-2-oxobutanoic acid + H2O <=> Tetrahydrofolate + 2-Dehydropantoate (R01226, EC 2.1.2.11). Catalysed by 3-methyl-2-oxobutanoate hydroxymethyltransferase: Y592_07390.
(3) 2-Dehydropantoate <=> (R)-Pantoate. Reaction R02472. No gene is listed for this step.
(4) New starting compound: L-Aspartate => beta-Alanine. L-Aspartate <=> beta-Alanine + CO2 (R00489, EC 4.1.1.11). Catalysed by aspartate 1-decarboxylase: Y592_02550.
(5) (R)-Pantoate + beta-Alanine => Pantothenate. ATP + (R)-Pantoate + beta-Alanine <=> AMP + Diphosphate + Pantothenate (R02473, EC 6.3.2.1). Catalysed by pantoate--beta-alanine ligase: Y592_08860.

Further reactions:
* Pantetheine 4'-phosphate <=> Dephospho-CoA. Dephospho-CoA + H2O <=> Pantetheine 4'-phosphate + AMP (R03036, EC 3.6.1.9). Catalysed by nucleoside triphosphate diphosphatase: mazG (Y592_08200).
* 5,6-Dihydrouracil => 3-Ureidopropionate. 5,6-Dihydrouracil + H2O <=> 3-Ureidopropionate (R02269, EC 3.5.2.2). Catalysed by dihydropyrimidinase: Y592_01765.
* Pantetheine => Pantetheine 4'-phosphate. ATP + Pantetheine <=> ADP + Pantetheine 4'-phosphate (R02971, EC 2.7.1.33). Catalysed by type III pantothenate kinase: Y592_07665.
* N-((R)-Pantothenoyl)-L-cysteine => (R)-4'-Phosphopantothenoyl-L-cysteine. ATP + N-((R)-Pantothenoyl)-L-cysteine <=> ADP + (R)-4'-Phosphopantothenoyl-L-cysteine (R04391, EC 2.7.1.33). Catalysed by type III pantothenate kinase: Y592_07665.

Modules complete in this genome:
* Coenzyme A biosynthesis, pantothenate => CoA (M00120)
